5-phospho-alpha-D-ribose 1-diphosphate biosynthesis in Idiomarina ramblicola

Class: Metabolic intermediate biosynthesis. Proteins placed by automatic annotation (unreviewed entries).

Sub-pathway: 5-phospho-alpha-D-ribose 1-diphosphate from D-ribose 5-phosphate (route I)
Step 1 of 1: ribose-phosphate diphosphokinase (EC 2.7.6.1). Genes: prs (CWI78_08165, A0A432YZ32)
  D-ribose 5-phosphate + ATP = 5-phospho-alpha-D-ribose 1-diphosphate + AMP + H(+) [RHEA:15609]

Not placed at a step:
Member: phosphopentomutase (EC 5.4.2.7). Genes: deoB (CWI78_03505, A0A432Z6R3)
  2-deoxy-alpha-D-ribose 1-phosphate = 2-deoxy-D-ribose 5-phosphate [RHEA:27658]
  alpha-D-ribose 1-phosphate = D-ribose 5-phosphate [RHEA:18793]
